Membrane Lipid Metabolism in Dehalogenimonas lykanthroporepellens BL DC 9
Subsystem of EMBL GEMs Dehalogenimonas lykanthroporepellens BL DC 9, a genome-scale metabolic model of Dehalogenimonas lykanthroporepellens BL DC 9. It holds 12 reactions and 3 genes.
The model file names no subsystems; reactions are grouped by the subsystem or pathway that their identifiers have in BiGG, VMH, KEGG or MetaCyc, so a group may be only a fragment of its pathway.

1. Acetyl-CoA carboxylase (ACCOAC), EC 6.4.1.2
   Acetyl-CoA + ATP + Bicarbonate => ADP + H+ + Malonyl-CoA + Phosphate  (cytosol)

2. Malonyl-CoA-ACP transacylase (MCOATA), EC 2.3.1.86
   Acyl carrier protein + Malonyl-CoA <=> CoA + Malonyl-[acyl-carrier protein]  (cytosol)
   Genes: WP_013217778.1 or (WP_013217778.1 and WP_013217781.1)

3. Beta-ketoacyl-ACP synthase (KAS14), EC 2.3.1.86
   Acetyl-ACP + H+ + Malonyl-[acyl-carrier protein] => Acyl carrier protein + Acetoacetyl-ACP + CO2  (cytosol)
   Genes: WP_013218424.1

4. Acetyl-CoA ACP transacylase (ACOATA), EC 2.3.1.86
   Acyl carrier protein + Acetyl-CoA <=> Acetyl-ACP + CoA  (cytosol)
   Genes: WP_013218424.1

5. Beta-ketoacyl-ACP synthase (2) (KAS15), EC 2.3.1.180
   Acetyl-CoA + H+ + Malonyl-[acyl-carrier protein] => Acetoacetyl-ACP + CO2 + CoA  (cytosol)
   Genes: WP_013218424.1

6. Malonyl-ACP decarboxylase (MACPD), EC 4.1.1.87
   H+ + Malonyl-[acyl-carrier protein] => Acetyl-ACP + CO2  (cytosol)
   Genes: WP_013218424.1

7. Acyl-CoA dehydrogenase (butanoyl-CoA) (ACOAD1f), EC 1.3.99.3
   Butanoyl-CoA + FAD <=> Crotonoyl-CoA + FADH2  (cytosol)

8. Acyl-CoA dehydrogenase (hexanoyl-CoA) (ACOAD2f), EC 1.3.99.3
   FAD + Hexanoyl-CoA (n-C6:0CoA) <=> FADH2 + Trans-Hex-2-enoyl-CoA  (cytosol)

9. Acyl-CoA dehydrogenase (decanoyl-CoA) (ACOAD4f), EC 1.3.99.3
   Decanoyl-CoA (n-C10:0CoA) + FAD <=> Trans-Dec-2-enoyl-CoA + FADH2  (cytosol)

10. Acyl-CoA dehydrogenase (octadecanoyl-CoA) (ACOAD8f)
   FAD + Stearoyl-CoA (n-C18:0CoA) <=> FADH2 + Trans-Octadec-2-enoyl-CoA  (cytosol)

11. 3-cis-2-trans-enoyl-CoA isomerase (CTECOAI8), EC 5.3.3.8
   Octadecenoyl-CoA (n-C18:1CoA) <=> Trans-Octadec-2-enoyl-CoA  (cytosol)

12. 3-hydroxyacyl-CoA dehydrogenase (3-oxododecanoyl-CoA) (HACD5), EC 1.1.1.35
   3-Oxododecanoyl-CoA + H+ + NADH <=> (S)-3-Hydroxydodecanoyl-CoA + NAD+  (cytosol)